L-leucine biosynthesis in Komagataeibacter melaceti

Class: Amino-acid biosynthesis. Proteins placed by automatic annotation (unreviewed entries).

Sub-pathway: L-leucine from 3-methyl-2-oxobutanoate
Step 1 of 4: 2-isopropylmalate synthase (EC 2.3.3.13). Genes: leuA (DY926_12480, A0A371YYC7)
  3-methyl-2-oxobutanoate + acetyl-CoA + H2O = (2S)-2-isopropylmalate + CoA + H(+) [RHEA:21524]
Step 2 of 4: 3-isopropylmalate dehydratase (EC 4.2.1.33). Genes: leuC (DY926_06610, A0A371Z1C3), leuD (DY926_06605, A0A371Z1C6)
  (2R,3S)-3-isopropylmalate = (2S)-2-isopropylmalate [RHEA:32287]
Step 3 of 4: 3-isopropylmalate dehydrogenase (EC 1.1.1.85). Genes: leuB (DY926_06600, A0A371Z1C7)
  (2R,3S)-3-isopropylmalate + NAD(+) = 4-methyl-2-oxopentanoate + CO2 + NADH [RHEA:32271]
Step 4 of 4: branched-chain-amino-acid transaminase (EC 2.6.1.42). Genes: DY926_08585 (A0A371Z0H2)
  L-leucine + 2-oxoglutarate = 4-methyl-2-oxopentanoate + L-glutamate [RHEA:18321]
  L-valine + 2-oxoglutarate = 3-methyl-2-oxobutanoate + L-glutamate [RHEA:24813]
  L-isoleucine + 2-oxoglutarate = (S)-3-methyl-2-oxopentanoate + L-glutamate [RHEA:24801]
